Dopamine biosynthesis in Nesospiza acunhae

Class: Catecholamine biosynthesis. Proteins placed by automatic annotation (unreviewed entries).

Other members. Genes: Th_0 (NESACU_R08088, A0A7K7RJP3)
